MapMan bin: External stimuli response > light > red/far red light > substrate adaptor module of CUL4-DDB1 ubiquitin ligase complex
Species: Physcomitrium patens
Database: MapMan bin assignment (MapMan store resource 542)
Identifier: 26.1.1.4
Parent bin: External stimuli response > light > red/far red light
Child terms with annotated genes: External stimuli response > light > red/far red light > substrate adaptor module of CUL4-DDB1 ubiquitin ligase complex > component COP1 (9); External stimuli response > light > red/far red light > substrate adaptor module of CUL4-DDB1 ubiquitin ligase complex > regulator component SPA (2)

External stimuli response > light > red/far red light > substrate adaptor module of CUL4-DDB1 ubiquitin ligase complex > component COP1 (9):
pp3c5_26150v3.1 pp3c3_16700v3.1 pp3c16_19410v3.1 pp3c6_5030v3.1 pp3c11_15840v3.1 pp3c2_24290v3.1 pp3c7_14320v3.1 pp3c1_13190v3.1 pp3c13_21340v3.1

External stimuli response > light > red/far red light > substrate adaptor module of CUL4-DDB1 ubiquitin ligase complex > regulator component SPA (2):
- pp3c2_15860v3.1
- pp3c1_24850v3.1
